ecModel_batch (Yeast-Species-GEMs, ec_Saccharomyces_eubayanus_GEM): Inositol phosphate metabolism (part 2 of 2)
Organism: Saccharomyces eubayanus
176 reactions and 16 genes.

reaction | equation | compartment | EC | gene rule | PMID
PI 4-P 5-kinase (1-18:0, 2-16:1), cell envelope | ATP + 1-phosphatidyl-1D-myo-inositol 4-phosphate (1-18:0, 2-16:1) → H+ + ADP + 1-phosphatidyl-1D-myo-inositol 4,5-bisphosphate (1-18:0, 2-16:1) | cell envelope | 2.7.1.68 | MSS4 [A0A0L8RPF0_SACEU] | -
PI 4,5-P2 phosphatase (1-18:0, 2-16:1), cell envelope | 1-phosphatidyl-1D-myo-inositol 4,5-bisphosphate (1-18:0, 2-16:1) + H2O → 1-phosphatidyl-1D-myo-inositol 4-phosphate (1-18:0, 2-16:1) + phosphate | cell envelope | 3.1.3.-, 3.1.3.36 | INP51 [YIL002C] or INP52 [A0A0L8RB12_SACEU] or INP53 [YOR109W] | -
PI 4-P phosphatase (1-18:0, 2-16:1), cell envelope | 1-phosphatidyl-1D-myo-inositol 4-phosphate (1-18:0, 2-16:1) + H2O → 1-phosphatidyl-1D-myo-inositol (1-18:0, 2-16:1) + phosphate | cell envelope | 3.1.3.-, 3.1.3.36 | INP52 [A0A0L8RB12_SACEU] or INP53 [YOR109W] | -
PI 3,5-P2 phosphatase (1-18:1, 2-16:1), cell envelope | H2O + 1-phosphatidyl-1D-myo-inositol 3,5-bisphosphate (1-18:1, 2-16:1) → phosphate + 1-phosphatidyl-1D-myo-inositol 3-phosphate (1-18:1, 2-16:1) | cell envelope | 3.1.3.-, 3.1.3.36 | INP52 [A0A0L8RB12_SACEU] or INP53 [YOR109W] | -
PI 3-P phosphatase (1-18:1, 2-16:1), cell envelope | H2O + 1-phosphatidyl-1D-myo-inositol 3-phosphate (1-18:1, 2-16:1) → 1-phosphatidyl-1D-myo-inositol (1-18:1, 2-16:1) + phosphate | cell envelope | 3.1.3.-, 3.1.3.36 | INP52 [A0A0L8RB12_SACEU] or INP53 [YOR109W] | -
phosphatidylinositol 4-kinase (1-18:1, 2-16:1), cell envelope | ATP + 1-phosphatidyl-1D-myo-inositol (1-18:1, 2-16:1) → H+ + ADP + 1-phosphatidyl-1D-myo-inositol 4-phosphate (1-18:1, 2-16:1) | cell envelope | 2.7.1.67 | STT4 [A0A0L8RFI0_SACEU] | -
PI 4-P 5-kinase (1-18:1, 2-16:1), cell envelope | ATP + 1-phosphatidyl-1D-myo-inositol 4-phosphate (1-18:1, 2-16:1) → H+ + ADP + 1-phosphatidyl-1D-myo-inositol 4,5-bisphosphate (1-18:1, 2-16:1) | cell envelope | 2.7.1.68 | MSS4 [A0A0L8RPF0_SACEU] | -
PI 4,5-P2 phosphatase (1-18:1, 2-16:1), cell envelope | 1-phosphatidyl-1D-myo-inositol 4,5-bisphosphate (1-18:1, 2-16:1) + H2O → 1-phosphatidyl-1D-myo-inositol 4-phosphate (1-18:1, 2-16:1) + phosphate | cell envelope | 3.1.3.-, 3.1.3.36 | INP51 [YIL002C] or INP52 [A0A0L8RB12_SACEU] or INP53 [YOR109W] | -
PI 4-P phosphatase (1-18:1, 2-16:1), cell envelope | 1-phosphatidyl-1D-myo-inositol 4-phosphate (1-18:1, 2-16:1) + H2O → 1-phosphatidyl-1D-myo-inositol (1-18:1, 2-16:1) + phosphate | cell envelope | 3.1.3.-, 3.1.3.36 | INP52 [A0A0L8RB12_SACEU] or INP53 [YOR109W] | -
PI 3,5-P2 phosphatase (1-16:0, 2-18:1), cell envelope | H2O + 1-phosphatidyl-1D-myo-inositol 3,5-bisphosphate (1-16:0, 2-18:1) → phosphate + 1-phosphatidyl-1D-myo-inositol 3-phosphate (1-16:0, 2-18:1) | cell envelope | 3.1.3.-, 3.1.3.36 | INP52 [A0A0L8RB12_SACEU] or INP53 [YOR109W] | -
PI 3-P phosphatase (1-16:0, 2-18:1), cell envelope | H2O + 1-phosphatidyl-1D-myo-inositol 3-phosphate (1-16:0, 2-18:1) → 1-phosphatidyl-1D-myo-inositol (1-16:0, 2-18:1) + phosphate | cell envelope | 3.1.3.-, 3.1.3.36 | INP52 [A0A0L8RB12_SACEU] or INP53 [YOR109W] | -
phosphatidylinositol 4-kinase (1-16:0, 2-18:1), cell envelope | ATP + 1-phosphatidyl-1D-myo-inositol (1-16:0, 2-18:1) → H+ + ADP + 1-phosphatidyl-1D-myo-inositol 4-phosphate (1-16:0, 2-18:1) | cell envelope | 2.7.1.67 | STT4 [A0A0L8RFI0_SACEU] | -
PI 4-P 5-kinase (1-16:0, 2-18:1), cell envelope | ATP + 1-phosphatidyl-1D-myo-inositol 4-phosphate (1-16:0, 2-18:1) → H+ + ADP + 1-phosphatidyl-1D-myo-inositol 4,5-bisphosphate (1-16:0, 2-18:1) | cell envelope | 2.7.1.68 | MSS4 [A0A0L8RPF0_SACEU] | -
PI 4,5-P2 phosphatase (1-16:0, 2-18:1), cell envelope | 1-phosphatidyl-1D-myo-inositol 4,5-bisphosphate (1-16:0, 2-18:1) + H2O → 1-phosphatidyl-1D-myo-inositol 4-phosphate (1-16:0, 2-18:1) + phosphate | cell envelope | 3.1.3.-, 3.1.3.36 | INP51 [YIL002C] or INP52 [A0A0L8RB12_SACEU] or INP53 [YOR109W] | -
PI 4-P phosphatase (1-16:0, 2-18:1), cell envelope | 1-phosphatidyl-1D-myo-inositol 4-phosphate (1-16:0, 2-18:1) + H2O → 1-phosphatidyl-1D-myo-inositol (1-16:0, 2-18:1) + phosphate | cell envelope | 3.1.3.-, 3.1.3.36 | INP52 [A0A0L8RB12_SACEU] or INP53 [YOR109W] | -
PI 3,5-P2 phosphatase (1-16:1, 2-18:1), cell envelope | H2O + 1-phosphatidyl-1D-myo-inositol 3,5-bisphosphate (1-16:1, 2-18:1) → phosphate + 1-phosphatidyl-1D-myo-inositol 3-phosphate (1-16:1, 2-18:1) | cell envelope | 3.1.3.-, 3.1.3.36 | INP52 [A0A0L8RB12_SACEU] or INP53 [YOR109W] | -
PI 3-P phosphatase (1-16:1, 2-18:1), cell envelope | H2O + 1-phosphatidyl-1D-myo-inositol 3-phosphate (1-16:1, 2-18:1) → 1-phosphatidyl-1D-myo-inositol (1-16:1, 2-18:1) + phosphate | cell envelope | 3.1.3.-, 3.1.3.36 | INP52 [A0A0L8RB12_SACEU] or INP53 [YOR109W] | -
phosphatidylinositol 4-kinase (1-16:1, 2-18:1), cell envelope | ATP + 1-phosphatidyl-1D-myo-inositol (1-16:1, 2-18:1) → H+ + ADP + 1-phosphatidyl-1D-myo-inositol 4-phosphate (1-16:1, 2-18:1) | cell envelope | 2.7.1.67 | STT4 [A0A0L8RFI0_SACEU] | -
PI 4-P 5-kinase (1-16:1, 2-18:1), cell envelope | ATP + 1-phosphatidyl-1D-myo-inositol 4-phosphate (1-16:1, 2-18:1) → H+ + ADP + 1-phosphatidyl-1D-myo-inositol 4,5-bisphosphate (1-16:1, 2-18:1) | cell envelope | 2.7.1.68 | MSS4 [A0A0L8RPF0_SACEU] | -
PI 4,5-P2 phosphatase (1-16:1, 2-18:1), cell envelope | 1-phosphatidyl-1D-myo-inositol 4,5-bisphosphate (1-16:1, 2-18:1) + H2O → 1-phosphatidyl-1D-myo-inositol 4-phosphate (1-16:1, 2-18:1) + phosphate | cell envelope | 3.1.3.-, 3.1.3.36 | INP51 [YIL002C] or INP52 [A0A0L8RB12_SACEU] or INP53 [YOR109W] | -
PI 4-P phosphatase (1-16:1, 2-18:1), cell envelope | 1-phosphatidyl-1D-myo-inositol 4-phosphate (1-16:1, 2-18:1) + H2O → 1-phosphatidyl-1D-myo-inositol (1-16:1, 2-18:1) + phosphate | cell envelope | 3.1.3.-, 3.1.3.36 | INP52 [A0A0L8RB12_SACEU] or INP53 [YOR109W] | -
PI 3,5-P2 phosphatase (1-18:0, 2-18:1), cell envelope | H2O + 1-phosphatidyl-1D-myo-inositol 3,5-bisphosphate (1-18:0, 2-18:1) → phosphate + 1-phosphatidyl-1D-myo-inositol 3-phosphate (1-18:0, 2-18:1) | cell envelope | 3.1.3.-, 3.1.3.36 | INP52 [A0A0L8RB12_SACEU] or INP53 [YOR109W] | -
PI 3-P phosphatase (1-18:0, 2-18:1), cell envelope | H2O + 1-phosphatidyl-1D-myo-inositol 3-phosphate (1-18:0, 2-18:1) → 1-phosphatidyl-1D-myo-inositol (1-18:0, 2-18:1) + phosphate | cell envelope | 3.1.3.-, 3.1.3.36 | INP52 [A0A0L8RB12_SACEU] or INP53 [YOR109W] | -
phosphatidylinositol 4-kinase (1-18:0, 2-18:1), cell envelope | ATP + 1-phosphatidyl-1D-myo-inositol (1-18:0, 2-18:1) → H+ + ADP + 1-phosphatidyl-1D-myo-inositol 4-phosphate (1-18:0, 2-18:1) | cell envelope | 2.7.1.67 | STT4 [A0A0L8RFI0_SACEU] | -
PI 4-P 5-kinase (1-18:0, 2-18:1), cell envelope | ATP + 1-phosphatidyl-1D-myo-inositol 4-phosphate (1-18:0, 2-18:1) → H+ + ADP + 1-phosphatidyl-1D-myo-inositol 4,5-bisphosphate (1-18:0, 2-18:1) | cell envelope | 2.7.1.68 | MSS4 [A0A0L8RPF0_SACEU] | -
PI 4,5-P2 phosphatase (1-18:0, 2-18:1), cell envelope | 1-phosphatidyl-1D-myo-inositol 4,5-bisphosphate (1-18:0, 2-18:1) + H2O → 1-phosphatidyl-1D-myo-inositol 4-phosphate (1-18:0, 2-18:1) + phosphate | cell envelope | 3.1.3.-, 3.1.3.36 | INP51 [YIL002C] or INP52 [A0A0L8RB12_SACEU] or INP53 [YOR109W] | -
PI 4-P phosphatase (1-18:0, 2-18:1), cell envelope | 1-phosphatidyl-1D-myo-inositol 4-phosphate (1-18:0, 2-18:1) + H2O → 1-phosphatidyl-1D-myo-inositol (1-18:0, 2-18:1) + phosphate | cell envelope | 3.1.3.-, 3.1.3.36 | INP52 [A0A0L8RB12_SACEU] or INP53 [YOR109W] | -
PI 3,5-P2 phosphatase (1-18:1, 2-18:1), cell envelope | H2O + 1-phosphatidyl-1D-myo-inositol 3,5-bisphosphate (1-18:1, 2-18:1) → phosphate + 1-phosphatidyl-1D-myo-inositol 3-phosphate (1-18:1, 2-18:1) | cell envelope | 3.1.3.-, 3.1.3.36 | INP52 [A0A0L8RB12_SACEU] or INP53 [YOR109W] | -
PI 3-P phosphatase (1-18:1, 2-18:1), cell envelope | H2O + 1-phosphatidyl-1D-myo-inositol 3-phosphate (1-18:1, 2-18:1) → 1-phosphatidyl-1D-myo-inositol (1-18:1, 2-18:1) + phosphate | cell envelope | 3.1.3.-, 3.1.3.36 | INP52 [A0A0L8RB12_SACEU] or INP53 [YOR109W] | -
phosphatidylinositol 4-kinase (1-18:1, 2-18:1), cell envelope | ATP + 1-phosphatidyl-1D-myo-inositol (1-18:1, 2-18:1) → H+ + ADP + 1-phosphatidyl-1D-myo-inositol 4-phosphate (1-18:1, 2-18:1) | cell envelope | 2.7.1.67 | STT4 [A0A0L8RFI0_SACEU] | -
PI 4-P 5-kinase (1-18:1, 2-18:1), cell envelope | ATP + 1-phosphatidyl-1D-myo-inositol 4-phosphate (1-18:1, 2-18:1) → H+ + ADP + 1-phosphatidyl-1D-myo-inositol 4,5-bisphosphate (1-18:1, 2-18:1) | cell envelope | 2.7.1.68 | MSS4 [A0A0L8RPF0_SACEU] | -
PI 4,5-P2 phosphatase (1-18:1, 2-18:1), cell envelope | 1-phosphatidyl-1D-myo-inositol 4,5-bisphosphate (1-18:1, 2-18:1) + H2O → 1-phosphatidyl-1D-myo-inositol 4-phosphate (1-18:1, 2-18:1) + phosphate | cell envelope | 3.1.3.-, 3.1.3.36 | INP51 [YIL002C] or INP52 [A0A0L8RB12_SACEU] or INP53 [YOR109W] | -
PI 4-P phosphatase (1-18:1, 2-18:1), cell envelope | 1-phosphatidyl-1D-myo-inositol 4-phosphate (1-18:1, 2-18:1) + H2O → 1-phosphatidyl-1D-myo-inositol (1-18:1, 2-18:1) + phosphate | cell envelope | 3.1.3.-, 3.1.3.36 | INP52 [A0A0L8RB12_SACEU] or INP53 [YOR109W] | -
PI 3,5-P2 phosphatase (1-16:0, 2-16:1), cytoplasm | H2O + 1-phosphatidyl-1D-myo-inositol 3,5-bisphosphate (1-16:0, 2-16:1) → phosphate + 1-phosphatidyl-1D-myo-inositol 3-phosphate (1-16:0, 2-16:1) | cytoplasm | 3.1.3.-, 3.1.3.36 | INP52 [A0A0L8RB12_SACEU] or INP53 [YOR109W] | -
PI 3-P phosphatase (1-16:0, 2-16:1), cytoplasm | H2O + 1-phosphatidyl-1D-myo-inositol 3-phosphate (1-16:0, 2-16:1) → phosphate + 1-phosphatidyl-1D-myo-inositol (1-16:0, 2-16:1) | cytoplasm | 3.1.3.-, 3.1.3.36, 3.1.3.64 | YMR1 [A0A0L8RHP9_SACEU] or INP52 [A0A0L8RB12_SACEU] or INP53 [YOR109W] | -
PI 3,5-P2 phosphatase (1-16:1, 2-16:1), cytoplasm | H2O + 1-phosphatidyl-1D-myo-inositol 3,5-bisphosphate (1-16:1, 2-16:1) → phosphate + 1-phosphatidyl-1D-myo-inositol 3-phosphate (1-16:1, 2-16:1) | cytoplasm | 3.1.3.-, 3.1.3.36 | INP52 [A0A0L8RB12_SACEU] or INP53 [YOR109W] | -
PI 3-P phosphatase (1-16:1, 2-16:1), cytoplasm | H2O + 1-phosphatidyl-1D-myo-inositol 3-phosphate (1-16:1, 2-16:1) → phosphate + 1-phosphatidyl-1D-myo-inositol (1-16:1, 2-16:1) | cytoplasm | 3.1.3.-, 3.1.3.36, 3.1.3.64 | YMR1 [A0A0L8RHP9_SACEU] or INP52 [A0A0L8RB12_SACEU] or INP53 [YOR109W] | -
PI 3,5-P2 phosphatase (1-18:0, 2-16:1), cytoplasm | H2O + 1-phosphatidyl-1D-myo-inositol 3,5-bisphosphate (1-18:0, 2-16:1) → phosphate + 1-phosphatidyl-1D-myo-inositol 3-phosphate (1-18:0, 2-16:1) | cytoplasm | 3.1.3.-, 3.1.3.36 | INP52 [A0A0L8RB12_SACEU] or INP53 [YOR109W] | -
PI 3-P phosphatase (1-18:0, 2-16:1), cytoplasm | H2O + 1-phosphatidyl-1D-myo-inositol 3-phosphate (1-18:0, 2-16:1) → phosphate + 1-phosphatidyl-1D-myo-inositol (1-18:0, 2-16:1) | cytoplasm | 3.1.3.-, 3.1.3.36, 3.1.3.64 | YMR1 [A0A0L8RHP9_SACEU] or INP52 [A0A0L8RB12_SACEU] or INP53 [YOR109W] | -
PI 3,5-P2 phosphatase (1-18:1, 2-16:1), cytoplasm | H2O + 1-phosphatidyl-1D-myo-inositol 3,5-bisphosphate (1-18:1, 2-16:1) → phosphate + 1-phosphatidyl-1D-myo-inositol 3-phosphate (1-18:1, 2-16:1) | cytoplasm | 3.1.3.-, 3.1.3.36 | INP52 [A0A0L8RB12_SACEU] or INP53 [YOR109W] | -
PI 3-P phosphatase (1-18:1, 2-16:1), cytoplasm | H2O + 1-phosphatidyl-1D-myo-inositol 3-phosphate (1-18:1, 2-16:1) → phosphate + 1-phosphatidyl-1D-myo-inositol (1-18:1, 2-16:1) | cytoplasm | 3.1.3.-, 3.1.3.36, 3.1.3.64 | YMR1 [A0A0L8RHP9_SACEU] or INP52 [A0A0L8RB12_SACEU] or INP53 [YOR109W] | -
PI 3,5-P2 phosphatase (1-16:0, 2-18:1), cytoplasm | H2O + 1-phosphatidyl-1D-myo-inositol 3,5-bisphosphate (1-16:0, 2-18:1) → phosphate + 1-phosphatidyl-1D-myo-inositol 3-phosphate (1-16:0, 2-18:1) | cytoplasm | 3.1.3.-, 3.1.3.36 | INP52 [A0A0L8RB12_SACEU] or INP53 [YOR109W] | -
PI 3-P phosphatase (1-16:0, 2-18:1), cytoplasm | H2O + 1-phosphatidyl-1D-myo-inositol 3-phosphate (1-16:0, 2-18:1) → phosphate + 1-phosphatidyl-1D-myo-inositol (1-16:0, 2-18:1) | cytoplasm | 3.1.3.-, 3.1.3.36, 3.1.3.64 | YMR1 [A0A0L8RHP9_SACEU] or INP52 [A0A0L8RB12_SACEU] or INP53 [YOR109W] | -
PI 3,5-P2 phosphatase (1-16:1, 2-18:1), cytoplasm | H2O + 1-phosphatidyl-1D-myo-inositol 3,5-bisphosphate (1-16:1, 2-18:1) → phosphate + 1-phosphatidyl-1D-myo-inositol 3-phosphate (1-16:1, 2-18:1) | cytoplasm | 3.1.3.-, 3.1.3.36 | INP52 [A0A0L8RB12_SACEU] or INP53 [YOR109W] | -
PI 3-P phosphatase (1-16:1, 2-18:1), cytoplasm | H2O + 1-phosphatidyl-1D-myo-inositol 3-phosphate (1-16:1, 2-18:1) → phosphate + 1-phosphatidyl-1D-myo-inositol (1-16:1, 2-18:1) | cytoplasm | 3.1.3.-, 3.1.3.36, 3.1.3.64 | YMR1 [A0A0L8RHP9_SACEU] or INP52 [A0A0L8RB12_SACEU] or INP53 [YOR109W] | -
PI 3,5-P2 phosphatase (1-18:0, 2-18:1), cytoplasm | H2O + 1-phosphatidyl-1D-myo-inositol 3,5-bisphosphate (1-18:0, 2-18:1) → phosphate + 1-phosphatidyl-1D-myo-inositol 3-phosphate (1-18:0, 2-18:1) | cytoplasm | 3.1.3.-, 3.1.3.36 | INP52 [A0A0L8RB12_SACEU] or INP53 [YOR109W] | -
PI 3-P phosphatase (1-18:0, 2-18:1), cytoplasm | H2O + 1-phosphatidyl-1D-myo-inositol 3-phosphate (1-18:0, 2-18:1) → phosphate + 1-phosphatidyl-1D-myo-inositol (1-18:0, 2-18:1) | cytoplasm | 3.1.3.-, 3.1.3.36, 3.1.3.64 | YMR1 [A0A0L8RHP9_SACEU] or INP52 [A0A0L8RB12_SACEU] or INP53 [YOR109W] | -
PI 3,5-P2 phosphatase (1-18:1, 2-18:1), cytoplasm | H2O + 1-phosphatidyl-1D-myo-inositol 3,5-bisphosphate (1-18:1, 2-18:1) → phosphate + 1-phosphatidyl-1D-myo-inositol 3-phosphate (1-18:1, 2-18:1) | cytoplasm | 3.1.3.-, 3.1.3.36 | INP52 [A0A0L8RB12_SACEU] or INP53 [YOR109W] | -
PI 3-P phosphatase (1-18:1, 2-18:1), cytoplasm | H2O + 1-phosphatidyl-1D-myo-inositol 3-phosphate (1-18:1, 2-18:1) → phosphate + 1-phosphatidyl-1D-myo-inositol (1-18:1, 2-18:1) | cytoplasm | 3.1.3.-, 3.1.3.36, 3.1.3.64 | YMR1 [A0A0L8RHP9_SACEU] or INP52 [A0A0L8RB12_SACEU] or INP53 [YOR109W] | -
PI 4,5-P2 phosphatase (1-16:0, 2-16:1), cytoplasm | H2O + 1-phosphatidyl-1D-myo-inositol 4,5-bisphosphate (1-16:0, 2-16:1) → phosphate + 1-phosphatidyl-1D-myo-inositol 4-phosphate (1-16:0, 2-16:1) | cytoplasm | 3.1.3.-, 3.1.3.36 | INP51 [YIL002C] or INP52 [A0A0L8RB12_SACEU] or INP53 [YOR109W] | -
PI 4-P phosphatase (1-16:0, 2-16:1), cytoplasm | H2O + 1-phosphatidyl-1D-myo-inositol 4-phosphate (1-16:0, 2-16:1) → phosphate + 1-phosphatidyl-1D-myo-inositol (1-16:0, 2-16:1) | cytoplasm | 3.1.3.-, 3.1.3.36 | INP52 [A0A0L8RB12_SACEU] or INP53 [YOR109W] | -
PI 4,5-P2 phosphatase (1-16:1, 2-16:1), cytoplasm | H2O + 1-phosphatidyl-1D-myo-inositol 4,5-bisphosphate (1-16:1, 2-16:1) → phosphate + 1-phosphatidyl-1D-myo-inositol 4-phosphate (1-16:1, 2-16:1) | cytoplasm | 3.1.3.-, 3.1.3.36 | INP51 [YIL002C] or INP52 [A0A0L8RB12_SACEU] or INP53 [YOR109W] | -
PI 4-P phosphatase (1-16:1, 2-16:1), cytoplasm | H2O + 1-phosphatidyl-1D-myo-inositol 4-phosphate (1-16:1, 2-16:1) → phosphate + 1-phosphatidyl-1D-myo-inositol (1-16:1, 2-16:1) | cytoplasm | 3.1.3.-, 3.1.3.36 | INP52 [A0A0L8RB12_SACEU] or INP53 [YOR109W] | -
PI 4,5-P2 phosphatase (1-18:0, 2-16:1), cytoplasm | H2O + 1-phosphatidyl-1D-myo-inositol 4,5-bisphosphate (1-18:0, 2-16:1) → phosphate + 1-phosphatidyl-1D-myo-inositol 4-phosphate (1-18:0, 2-16:1) | cytoplasm | 3.1.3.-, 3.1.3.36 | INP51 [YIL002C] or INP52 [A0A0L8RB12_SACEU] or INP53 [YOR109W] | -
PI 4-P phosphatase (1-18:0, 2-16:1), cytoplasm | H2O + 1-phosphatidyl-1D-myo-inositol 4-phosphate (1-18:0, 2-16:1) → phosphate + 1-phosphatidyl-1D-myo-inositol (1-18:0, 2-16:1) | cytoplasm | 3.1.3.-, 3.1.3.36 | INP52 [A0A0L8RB12_SACEU] or INP53 [YOR109W] | -
PI 4,5-P2 phosphatase (1-18:1, 2-16:1), cytoplasm | H2O + 1-phosphatidyl-1D-myo-inositol 4,5-bisphosphate (1-18:1, 2-16:1) → phosphate + 1-phosphatidyl-1D-myo-inositol 4-phosphate (1-18:1, 2-16:1) | cytoplasm | 3.1.3.-, 3.1.3.36 | INP51 [YIL002C] or INP52 [A0A0L8RB12_SACEU] or INP53 [YOR109W] | -
PI 4-P phosphatase (1-18:1, 2-16:1), cytoplasm | H2O + 1-phosphatidyl-1D-myo-inositol 4-phosphate (1-18:1, 2-16:1) → phosphate + 1-phosphatidyl-1D-myo-inositol (1-18:1, 2-16:1) | cytoplasm | 3.1.3.-, 3.1.3.36 | INP52 [A0A0L8RB12_SACEU] or INP53 [YOR109W] | -
PI 4,5-P2 phosphatase (1-16:0, 2-18:1), cytoplasm | H2O + 1-phosphatidyl-1D-myo-inositol 4,5-bisphosphate (1-16:0, 2-18:1) → phosphate + 1-phosphatidyl-1D-myo-inositol 4-phosphate (1-16:0, 2-18:1) | cytoplasm | 3.1.3.-, 3.1.3.36 | INP51 [YIL002C] or INP52 [A0A0L8RB12_SACEU] or INP53 [YOR109W] | -
PI 4-P phosphatase (1-16:0, 2-18:1), cytoplasm | H2O + 1-phosphatidyl-1D-myo-inositol 4-phosphate (1-16:0, 2-18:1) → phosphate + 1-phosphatidyl-1D-myo-inositol (1-16:0, 2-18:1) | cytoplasm | 3.1.3.-, 3.1.3.36 | INP52 [A0A0L8RB12_SACEU] or INP53 [YOR109W] | -
PI 4,5-P2 phosphatase (1-16:1, 2-18:1), cytoplasm | H2O + 1-phosphatidyl-1D-myo-inositol 4,5-bisphosphate (1-16:1, 2-18:1) → phosphate + 1-phosphatidyl-1D-myo-inositol 4-phosphate (1-16:1, 2-18:1) | cytoplasm | 3.1.3.-, 3.1.3.36 | INP51 [YIL002C] or INP52 [A0A0L8RB12_SACEU] or INP53 [YOR109W] | -
PI 4-P phosphatase (1-16:1, 2-18:1), cytoplasm | H2O + 1-phosphatidyl-1D-myo-inositol 4-phosphate (1-16:1, 2-18:1) → phosphate + 1-phosphatidyl-1D-myo-inositol (1-16:1, 2-18:1) | cytoplasm | 3.1.3.-, 3.1.3.36 | INP52 [A0A0L8RB12_SACEU] or INP53 [YOR109W] | -
PI 4,5-P2 phosphatase (1-18:0, 2-18:1), cytoplasm | H2O + 1-phosphatidyl-1D-myo-inositol 4,5-bisphosphate (1-18:0, 2-18:1) → phosphate + 1-phosphatidyl-1D-myo-inositol 4-phosphate (1-18:0, 2-18:1) | cytoplasm | 3.1.3.-, 3.1.3.36 | INP51 [YIL002C] or INP52 [A0A0L8RB12_SACEU] or INP53 [YOR109W] | -
PI 4-P phosphatase (1-18:0, 2-18:1), cytoplasm | H2O + 1-phosphatidyl-1D-myo-inositol 4-phosphate (1-18:0, 2-18:1) → phosphate + 1-phosphatidyl-1D-myo-inositol (1-18:0, 2-18:1) | cytoplasm | 3.1.3.-, 3.1.3.36 | INP52 [A0A0L8RB12_SACEU] or INP53 [YOR109W] | -
PI 4,5-P2 phosphatase (1-18:1, 2-18:1), cytoplasm | H2O + 1-phosphatidyl-1D-myo-inositol 4,5-bisphosphate (1-18:1, 2-18:1) → phosphate + 1-phosphatidyl-1D-myo-inositol 4-phosphate (1-18:1, 2-18:1) | cytoplasm | 3.1.3.-, 3.1.3.36 | INP51 [YIL002C] or INP52 [A0A0L8RB12_SACEU] or INP53 [YOR109W] | -
PI 4-P phosphatase (1-18:1, 2-18:1), cytoplasm | H2O + 1-phosphatidyl-1D-myo-inositol 4-phosphate (1-18:1, 2-18:1) → phosphate + 1-phosphatidyl-1D-myo-inositol (1-18:1, 2-18:1) | cytoplasm | 3.1.3.-, 3.1.3.36 | INP52 [A0A0L8RB12_SACEU] or INP53 [YOR109W] | -
PI synthase (1-16:0, 2-16:1), ER membrane (No1) | CDP-diacylglycerol (1-16:0, 2-16:1) [endoplasmic reticulum membrane] + myo-inositol [endoplasmic reticulum membrane] + 0.00061275 prot_A0A0L8RAG2 [cytoplasm] → H+ [endoplasmic reticulum membrane] + CMP [endoplasmic reticulum membrane] + 1-phosphatidyl-1D-myo-inositol (1-16:0, 2-16:1) [endoplasmic reticulum membrane] | several | - | PIS1 [A0A0L8RAG2_SACEU] | -
PI synthase (1-16:1, 2-16:1), ER membrane (No1) | CDP-diacylglycerol (1-16:1, 2-16:1) [endoplasmic reticulum membrane] + myo-inositol [endoplasmic reticulum membrane] + 0.00061275 prot_A0A0L8RAG2 [cytoplasm] → H+ [endoplasmic reticulum membrane] + CMP [endoplasmic reticulum membrane] + 1-phosphatidyl-1D-myo-inositol (1-16:1, 2-16:1) [endoplasmic reticulum membrane] | several | - | PIS1 [A0A0L8RAG2_SACEU] | -
PI synthase (1-18:0, 2-16:1), ER membrane (No1) | CDP-diacylglycerol (1-18:0, 2-16:1) [endoplasmic reticulum membrane] + myo-inositol [endoplasmic reticulum membrane] + 0.00061275 prot_A0A0L8RAG2 [cytoplasm] → H+ [endoplasmic reticulum membrane] + CMP [endoplasmic reticulum membrane] + 1-phosphatidyl-1D-myo-inositol (1-18:0, 2-16:1) [endoplasmic reticulum membrane] | several | - | PIS1 [A0A0L8RAG2_SACEU] | -
PI synthase (1-18:1, 2-16:1), ER membrane (No1) | CDP-diacylglycerol (1-18:1, 2-16:1) [endoplasmic reticulum membrane] + myo-inositol [endoplasmic reticulum membrane] + 0.00061275 prot_A0A0L8RAG2 [cytoplasm] → H+ [endoplasmic reticulum membrane] + CMP [endoplasmic reticulum membrane] + 1-phosphatidyl-1D-myo-inositol (1-18:1, 2-16:1) [endoplasmic reticulum membrane] | several | - | PIS1 [A0A0L8RAG2_SACEU] | -
PI synthase (1-16:0, 2-18:1), ER membrane (No1) | CDP-diacylglycerol (1-16:0, 2-18:1) [endoplasmic reticulum membrane] + myo-inositol [endoplasmic reticulum membrane] + 0.00061275 prot_A0A0L8RAG2 [cytoplasm] → H+ [endoplasmic reticulum membrane] + CMP [endoplasmic reticulum membrane] + 1-phosphatidyl-1D-myo-inositol (1-16:0, 2-18:1) [endoplasmic reticulum membrane] | several | - | PIS1 [A0A0L8RAG2_SACEU] | -
PI synthase (1-16:1, 2-18:1), ER membrane (No1) | CDP-diacylglycerol (1-16:1, 2-18:1) [endoplasmic reticulum membrane] + myo-inositol [endoplasmic reticulum membrane] + 0.00061275 prot_A0A0L8RAG2 [cytoplasm] → H+ [endoplasmic reticulum membrane] + CMP [endoplasmic reticulum membrane] + 1-phosphatidyl-1D-myo-inositol (1-16:1, 2-18:1) [endoplasmic reticulum membrane] | several | - | PIS1 [A0A0L8RAG2_SACEU] | -
PI synthase (1-18:0, 2-18:1), ER membrane (No1) | CDP-diacylglycerol (1-18:0, 2-18:1) [endoplasmic reticulum membrane] + myo-inositol [endoplasmic reticulum membrane] + 0.00061275 prot_A0A0L8RAG2 [cytoplasm] → H+ [endoplasmic reticulum membrane] + CMP [endoplasmic reticulum membrane] + 1-phosphatidyl-1D-myo-inositol (1-18:0, 2-18:1) [endoplasmic reticulum membrane] | several | - | PIS1 [A0A0L8RAG2_SACEU] | -
PI synthase (1-18:1, 2-18:1), ER membrane (No1) | CDP-diacylglycerol (1-18:1, 2-18:1) [endoplasmic reticulum membrane] + myo-inositol [endoplasmic reticulum membrane] + 0.00061275 prot_A0A0L8RAG2 [cytoplasm] → H+ [endoplasmic reticulum membrane] + CMP [endoplasmic reticulum membrane] + 1-phosphatidyl-1D-myo-inositol (1-18:1, 2-18:1) [endoplasmic reticulum membrane] | several | - | PIS1 [A0A0L8RAG2_SACEU] | -
PI 4,5-P2 phospholipase C (1-16:0, 2-16:1), cytoplasm (No1) | H2O + 1-phosphatidyl-1D-myo-inositol 4,5-bisphosphate (1-16:0, 2-16:1) + 3.2023e-07 prot_A0A0L8R9K9 → H+ + diglyceride (1-16:0, 2-16:1) + 1D-myo-inositol 1,4,5-trisphosphate | cytoplasm | - | PLC1 [A0A0L8R9K9_SACEU] | -
PI 4,5-P2 phospholipase C (1-16:1, 2-16:1), cytoplasm (No1) | H2O + 1-phosphatidyl-1D-myo-inositol 4,5-bisphosphate (1-16:1, 2-16:1) + 3.2023e-07 prot_A0A0L8R9K9 → H+ + 1D-myo-inositol 1,4,5-trisphosphate + diglyceride (1-16:1, 2-16:1) | cytoplasm | - | PLC1 [A0A0L8R9K9_SACEU] | -
PI 4,5-P2 phospholipase C (1-18:0, 2-16:1), cytoplasm (No1) | H2O + 1-phosphatidyl-1D-myo-inositol 4,5-bisphosphate (1-18:0, 2-16:1) + 3.2023e-07 prot_A0A0L8R9K9 → H+ + 1D-myo-inositol 1,4,5-trisphosphate + diglyceride (1-18:0, 2-16:1) | cytoplasm | - | PLC1 [A0A0L8R9K9_SACEU] | -
PI 4,5-P2 phospholipase C (1-18:1, 2-16:1), cytoplasm (No1) | H2O + 1-phosphatidyl-1D-myo-inositol 4,5-bisphosphate (1-18:1, 2-16:1) + 3.2023e-07 prot_A0A0L8R9K9 → H+ + 1D-myo-inositol 1,4,5-trisphosphate + diglyceride (1-18:1, 2-16:1) | cytoplasm | - | PLC1 [A0A0L8R9K9_SACEU] | -
PI 4,5-P2 phospholipase C (1-16:0, 2-18:1), cytoplasm (No1) | H2O + 1-phosphatidyl-1D-myo-inositol 4,5-bisphosphate (1-16:0, 2-18:1) + 3.2023e-07 prot_A0A0L8R9K9 → H+ + 1D-myo-inositol 1,4,5-trisphosphate + diglyceride (1-16:0, 2-18:1) | cytoplasm | - | PLC1 [A0A0L8R9K9_SACEU] | -
PI 4,5-P2 phospholipase C (1-16:1, 2-18:1), cytoplasm (No1) | H2O + 1-phosphatidyl-1D-myo-inositol 4,5-bisphosphate (1-16:1, 2-18:1) + 3.2023e-07 prot_A0A0L8R9K9 → H+ + 1D-myo-inositol 1,4,5-trisphosphate + diglyceride (1-16:1, 2-18:1) | cytoplasm | - | PLC1 [A0A0L8R9K9_SACEU] | -
PI 4,5-P2 phospholipase C (1-18:0, 2-18:1), cytoplasm (No1) | H2O + 1-phosphatidyl-1D-myo-inositol 4,5-bisphosphate (1-18:0, 2-18:1) + 3.2023e-07 prot_A0A0L8R9K9 → H+ + 1D-myo-inositol 1,4,5-trisphosphate + diglyceride (1-18:0, 2-18:1) | cytoplasm | - | PLC1 [A0A0L8R9K9_SACEU] | -
PI 4,5-P2 phospholipase C (1-18:1, 2-18:1), cytoplasm (No1) | H2O + 1-phosphatidyl-1D-myo-inositol 4,5-bisphosphate (1-18:1, 2-18:1) + 3.2023e-07 prot_A0A0L8R9K9 → H+ + 1D-myo-inositol 1,4,5-trisphosphate + diglyceride (1-18:1, 2-18:1) | cytoplasm | - | PLC1 [A0A0L8R9K9_SACEU] | -
triose-phosphate isomerase (No1) | dihydroxyacetone phosphate + 5.5556e-07 prot_A0A0L8RMW5 → glyceraldehyde 3-phosphate | cytoplasm | - | TPI1 [A0A0L8RMW5_SACEU] | -
triose-phosphate isomerase (reversible) (No1) | glyceraldehyde 3-phosphate + 1.6633e-08 prot_A0A0L8RMW5 → dihydroxyacetone phosphate | cytoplasm | - | TPI1 [A0A0L8RMW5_SACEU] | -